Menaquinone biosynthesis in Sphaerisporangium siamense

Class: Quinol/quinone metabolism. Proteins placed by automatic annotation (unreviewed entries).

Sub-pathway: menaquinol from 1,4-dihydroxy-2-naphthoate
Step 1 of 2: 1,4-dihydroxy-2-naphthoate polyprenyltransferase (EC 2.5.1.74). Genes: menA (BJ982_006958, A0A7W7GEF4)
  an all-trans-polyprenyl diphosphate + 1,4-dihydroxy-2-naphthoate + H(+) = a 2-demethylmenaquinol + CO2 + diphosphate [RHEA:26478]
Step 2 of 2: demethylmenaquinone methyltransferase (EC 2.1.1.163). Genes: menG (BJ982_000524, A0A7W7G7Y9)
  a 2-demethylmenaquinol + S-adenosyl-L-methionine = a menaquinol + S-adenosyl-L-homocysteine + H(+) [RHEA:42640]

Not placed at a step:
Member: 2-succinyl-5-enolpyruvyl-6-hydroxy-3-cyclohexene-1-carboxylic-acid synthase (EC 2.2.1.9). Genes: menD (BJ982_005543, A0A7W7DCG1)
  isochorismate + 2-oxoglutarate + H(+) = 5-enolpyruvoyl-6-hydroxy-2-succinyl-cyclohex-3-ene-1-carboxylate + CO2 [RHEA:25593]
Member: 1,4-dihydroxy-2-naphthoyl-CoA synthase (EC 4.1.3.36). Genes: menB (BJ982_002967, A0A7W7G868)
  2-succinylbenzoyl-CoA + H(+) = 1,4-dihydroxy-2-naphthoyl-CoA + H2O [RHEA:26562]
Other members. Genes: BJ982_004202 (A0A7W7D9B6)
